Pathway: Biosynthesis of vancomycin group antibiotics - Nitrosomonas stercoris
KEGG pathway nst01055
Organism: Nitrosomonas stercoris (Prokaryotes > Bacteria > Betaproteobacteria > Nitrosomonas)
Genes are placed on KEGG's reference pathway by orthology. The organism may not use every step.
Class: Metabolism > Metabolism of terpenoids and polyketides

[Reactions]
dTDP-glucose => dTDP-4-oxo-6-deoxy-D-glucose. dTDP-glucose <=> dTDP-4-oxo-6-deoxy-D-glucose + H2O (R06513, EC 4.2.1.46). Catalysed by dTDP-glucose 4,6-dehydratase: Nstercoris_01296.
(S)-4-Hydroxymandelate => 4-Hydroxyphenylglyoxylate. (S)-4-Hydroxymandelate + Oxygen <=> 4-Hydroxyphenylglyoxylate + Hydrogen peroxide (R06633, EC 1.1.3.46). Catalysed by 4-hydroxymandelate oxidase: Nstercoris_01156.
